A KEGG organism pathway
Organism: Lutra lutra (Eurasian river otter) (Eukaryotes > Animals > Mammals > Carnivora)
Genes are placed on KEGG's reference pathway by orthology. The organism may not use every step.

Interactions and regulation (reference wiring, genes placed by orthology):
  Key: -> activation, -| inhibition, => induced expression, =| repressed expression, --- binding, -+- dissociation, ..> indirect effect, -/- lost interaction, ... state change.
  RPTOR --- MTOR
  MTOR --- MLST8
  the complex of RPTOR + MTOR + MLST8 -| the complex of 125086710 [ULK2]/125087326 [ULK2] + ATG13 + ATG101 (phosphorylation)
  the complex of RPTOR + MTOR + MLST8 -> IGBP1/125105559 [IGBP1]
  IGBP1/125105559 [IGBP1] -> PPP2CB/PPP2CA/125080841 [PPP2C]
  PPP2CB/PPP2CA/125080841 [PPP2C] -| the complex of 125086710 [ULK2]/125087326 [ULK2] + ATG13 + ATG101 (dephosphorylation)
  125086710 [ULK2]/125087326 [ULK2] -> ATG13
  ATG13 --- ATG101
  PIK3C3 -> 1-Phosphatidyl-D-myo-inositol (phosphorylation)
  ATG10 -> ATG12
  ATG5 --- ATG12
  ATG16L1 --- the complex of ATG12 + ATG5
  the complex of ATG16L1 + ATG12 + ATG5 -> GABARAP group (GABARAP, GABARAPL2, GABARAPL1, 125080657 [GABARAP]) (indirect effect)
  the complex of ATG16L1 + ATG12 + ATG5 -> ATG3/125104697 [ATG3]
  ATG3/125104697 [ATG3] -> GABARAP group
  ATG4D group (ATG4D, ATG4A, ATG4B, ATG4C) -> GABARAP group
  ATG4D group -| the complex of GABARAP group + Phosphatidylethanolamine
  ATG7 -> ATG12; GABARAP group

Genes:
  PIK3C3 (125082224): phosphatidylinositol 3-kinase catalytic subunit type 3 [K00914; EC 2.7.1.137]
  125080841: serine/threonine-protein phosphatase 2A catalytic subunit alpha isoform [K04382; EC 3.1.3.16]
  PPP2CB (125092347): serine/threonine-protein phosphatase 2A catalytic subunit beta isoform [K04382; EC 3.1.3.16]
  PPP2CA (125100552): serine/threonine-protein phosphatase 2A catalytic subunit alpha isoform [K04382; EC 3.1.3.16]
  MTOR (125097001): serine/threonine-protein kinase mTOR [K07203; EC 2.7.11.1]
  RPTOR (125087610): LOW QUALITY PROTEIN: regulatory-associated protein of mTOR-like [K07204]
  MLST8 (125090391): target of rapamycin complex subunit LST8 isoform X1 [K08266]
  125086710: LOW QUALITY PROTEIN: serine/threonine-protein kinase ULK2-like [K08269; EC 2.7.11.1]
  125087326: LOW QUALITY PROTEIN: serine/threonine-protein kinase ULK2-like [K08269; EC 2.7.11.1]
  ATG13 (125079466): autophagy-related protein 13 isoform X1 [K08331]
  PIK3R4 (125104614): phosphoinositide 3-kinase regulatory subunit 4 [K08333; EC 2.7.11.1]
  BECN2 (125086239): beclin-2-like [K08334]
  BECN1 (125086868): beclin-1 isoform X1 [K08334]
  ATG12 (125099790): ubiquitin-like protein ATG12 isoform X1 [K08336]
  ATG7 (125108560): LOW QUALITY PROTEIN: ubiquitin-like modifier-activating enzyme ATG7 [K08337]
  ATG5 (125102644): autophagy protein 5 isoform X1 [K08339]
  125080657: gamma-aminobutyric acid receptor-associated protein-like 2 [K08341]
  GABARAP (125087813): gamma-aminobutyric acid receptor-associated protein [K08341]
  GABARAPL2 (125089849): gamma-aminobutyric acid receptor-associated protein-like 2 [K08341]
  GABARAPL1 (125107167): gamma-aminobutyric acid receptor-associated protein-like 1 [K08341]
  ATG4D (125084819): cysteine protease ATG4D isoform X1 [K08342; EC 3.4.22.-]
  ATG4A (125091572): cysteine protease ATG4A [K08342; EC 3.4.22.-]
  ATG4B (125095342): LOW QUALITY PROTEIN: cysteine protease ATG4B-like [K08342; EC 3.4.22.-]
  ATG4C (125096800): cysteine protease ATG4C [K08342; EC 3.4.22.-]
  ATG3 (125097210): ubiquitin-like-conjugating enzyme ATG3 [K08343]
  125104697: ubiquitin-like-conjugating enzyme ATG3 [K08343]
  IGBP1 (125091873): immunoglobulin-binding protein 1 isoform X1 [K17606]
  125105559: immunoglobulin-binding protein 1-like [K17606]
  ATG10 (125100651): ubiquitin-like-conjugating enzyme ATG10 isoform X1 [K17888]
  ATG16L1 (125095227): autophagy-related protein 16-1 isoform X1 [K17890]
  ATG2A (125078893): autophagy-related protein 2 homolog A isoform X1 [K17906]
  ATG2B (125105615): autophagy-related protein 2 homolog B isoform X1 [K17906]
  ATG9B (125081331): autophagy-related protein 9B isoform X1 [K17907]
  ATG9A (125095104): autophagy-related protein 9A [K17907]
  WIPI1 (125087891): WD repeat domain phosphoinositide-interacting protein 1 [K17908]
  WIPI2 (125090587): WD repeat domain phosphoinositide-interacting protein 2 [K17908]
  ATG101 (125107508): autophagy-related protein 101 [K19730]

This pathway is Autophagy - other - Lutra lutra (Eurasian river otter).
KEGG pathway llv04136
Class: Cellular Processes > Transport and catabolism
